One subsystem of EMBL GEMs Afifella pfennigii DSM 17143, a genome-scale metabolic model of Afifella pfennigii DSM 17143: 97 reactions and 85 genes.
The model file names no subsystems; reactions are grouped by the subsystem or pathway that their identifiers have in BiGG, VMH, KEGG or MetaCyc, so a group may be only a fragment of its pathway.

1. 2hh24dd hydratase
   H2O + 2-Hydroxyhepta-2-4-dienedioate -> 2,4-Dihydroxyhept-2-enedioate  (cytosol)

2. 2,4-dihydroxyhept-2-ene-1,7-dioic acid aldolase, EC 4.1.2.52
   2,4-Dihydroxyhept-2-enedioate -> Pyruvate + Succinic semialdehyde  (cytosol)
   Genes: WP_026379487.1 or (WP_026379487.1 and WP_026379663.1)

3. 2-dehydro-3-deoxy-6-phosphogalactonate aldolase, EC 4.1.2.55
   2-Dehydro-3-deoxy-D-galactonate 6-phosphate <-> Glyceraldehyde 3-phosphate + Pyruvate  (cytosol)
   Genes: WP_026381804.1

4. Methylisocitrate lyase, EC 4.1.3.30
   Methylisocitrate <-> Pyruvate + Succinate  (cytosol)
   Genes: WP_026380863.1 or WP_026381742.1 or WP_034492086.1

5. 3-oxoacid CoA-transferase (Succinyl-CoA: 3-methylbutanoate)
   Succinyl-CoA + 3-Methylbutanoic acid <-> Succinate + Isovaleryl-CoA  (cytosol)
   Genes: WP_026380477.1

6. 4-methyl-2-oxopentaoate dehydrogenase (ferredoxin)
   4-Methyl-2-oxopentanoate + CoA + Ferredoxin (oxidized form 4:2) <-> CO2 + H+ + Isovaleryl-CoA + Ferredoxin (reduced form 4:2)  (cytosol)

7. 3-methyl-2-oxopentanoate dehydrogenase (ferredoxin)
   (S)-3-Methyl-2-oxopentanoate + CoA + Ferredoxin (oxidized form 4:2) <-> CO2 + H+ + 2-Methylbutanoyl-CoA + Ferredoxin (reduced form 4:2)  (cytosol)

8. 3-hydroxycinnamate hydroxylase, EC 1.14.13.127
   3-hydroxycinnamic acid + H+ + NADH + O2 -> 2,3-dihydroxicinnamic acid + H2O + NAD+  (cytosol)
   Genes: WP_026380710.1

9. 2,3-dihydroxycinnamate 1,2-dioxygenase, EC 1.13.11.16
   2,3-dihydroxicinnamic acid + O2 -> H+ + 2-hydroxy-6-ketononatrienedioate  (cytosol)

10. 2-hydroxy-6-ketononotrienedioate hydrolase, EC 3.7.1.14
   H2O + 2-hydroxy-6-ketononatrienedioate -> Fumarate + H+ + 2-Oxopent-4-enoate  (cytosol)
   Genes: WP_026380044.1

11. 2-oxopent-4-enoate hydratase, EC 4.2.1.80
   H2O + 2-Oxopent-4-enoate -> 4-Hydroxy-2-oxopentanoate  (cytosol)
   Genes: WP_026381144.1

12. Arabinose-5-phosphate isomerase, EC 5.3.1.13
   D-Ribulose 5-phosphate <-> D-Arabinose 5-phosphate  (cytosol)
   Genes: WP_026378985.1

13. N-acetylmuramate 6-phosphate hydrolase, EC 4.2.1.126
   N-acetylmuramate 6-phosphate + H2O -> N-Acetyl-D-glucosamine 6-phosphate + D-Lactate  (cytosol)

14. N-acetylglucosamine-6-phosphate deacetylase, EC 3.5.1.25
   N-Acetyl-D-glucosamine 6-phosphate + H2O -> Acetate + D-Glucosamine 6-phosphate  (cytosol)
   Genes: WP_026381417.1

15. N-Acetylneuraminate lyase, EC 4.1.3.3
   N-Acetylneuraminate -> N-Acetyl-D-mannosamine + Pyruvate  (cytosol)
   Genes: WP_026381843.1

16. Alcohol dehydrogenase (glycerol), EC 1.1.1.72
   D-Glyceraldehyde + H+ + NADH <-> Glycerol + NAD+  (cytosol)
   Genes: WP_026380157.1

17. Glycerol kinase, EC 2.7.1.30
   ATP + Glycerol -> ADP + Glycerol 3-phosphate + H+  (cytosol)
   Genes: WP_026379716.1

18. Glycerol-3-phosphate dehydrogenase (NADP), EC 1.1.1.94
   Glycerol 3-phosphate + NADP+ <-> Dihydroxyacetone phosphate + H+ + NADPH  (cytosol)
   Genes: WP_026380293.1

19. Alcohol dehydrogenase (butanol), EC 1.1.1, 1.1.1.-
   NAD+ + Butanol <-> Butanal + H+ + NADH  (cytosol)
   Genes: WP_084174771.1

20. Aldehyde dehydrogenase (butanal, NAD)
   Butanal + H2O + NAD+ -> Butyrate (n-C4:0) + 2 H+ + NADH  (cytosol)
   Genes: WP_026379797.1

21. Allantoate amidohydrolase, EC 3.5.3.9
   Allantoate + 2 H+ + 2 H2O -> CO2 + 2 Ammonium + (-)-Ureidoglycolate  (cytosol)
   Genes: WP_051631073.1

22. L-fucose isomerase, EC 5.3.1.3
   D Arabinose <-> D-Ribulose  (cytosol)
   Genes: WP_026380582.1

23. Arginine deiminase, EC 3.5.3.6
   L-Arginine + H2O -> L-Citrulline + Ammonium  (cytosol)
   Genes: WP_026378999.1

24. 3,5-cyclic-nucleotide phosphodiesterase
   H2O + Cyclic diguanosine monophosphate -> H+ + 5-Phosphoguanylyl(3->5)guanosine  (cytosol)
   Genes: WP_026379185.1 or WP_051631118.1 or WP_084175093.1

25. 2-dehydro-3-deoxygluconokinase, EC 2.7.1.45
   2-Dehydro-3-deoxy-D-gluconate + ATP -> 2-Dehydro-3-deoxy-D-gluconate 6-phosphate + ADP + H+  (cytosol)
   Genes: WP_034492905.1

26. Fatty acid oxidation (Butanoyl-CoA )
   Butanoyl-CoA + FAD + H2O + NAD+ -> Acetoacetyl-CoA + FADH2 + H+ + NADH  (cytosol)
   Genes: WP_051630932.1 and WP_051631229.1

27. Glycerol-2-phosphate phosphatase, EC 3.1.3.19
   Glycerol 2-phosphate + H2O -> Glycerol + Phosphate  (cytosol)
   Genes: WP_026380349.1 or WP_026381525.1

28. Galactarate dehydratase, EC 4.2.1.42
   D-Galactarate -> 5-Dehydro-4-deoxy-D-glucarate + H2O  (cytosol)
   Genes: WP_034490765.1

29. 5-dehydro-4-deoxyglucarate aldolase, EC 4.1.2.20
   5-Dehydro-4-deoxy-D-glucarate -> 2-Hydroxy-3-oxopropanoate + Pyruvate  (cytosol)
   Genes: WP_026379487.1 or WP_026379663.1

30. Tartronate semialdehyde reductase, EC 1.1.1.60
   2-Hydroxy-3-oxopropanoate + H+ + NADH <-> (R)-Glycerate + NAD+  (cytosol)
   Genes: WP_051630459.1

31. Galactonate dehydratase, EC 4.2.1.6
   D-Galactonate -> 2-Dehydro-3-deoxy-D-galactonate + H2O  (cytosol)
   Genes: WP_026380486.1 or WP_026381804.1

32. 2-dehydro-3-deoxygalactonokinase, EC 2.7.1.58
   2-Dehydro-3-deoxy-D-galactonate + ATP -> 2-Dehydro-3-deoxy-D-galactonate 6-phosphate + ADP + H+  (cytosol)
   Genes: WP_084175141.1

33. Aldose-1-epimerase, EC 5.1.3.3
   Beta D-Galactose -> D-Galactose  (periplasm)
   Genes: WP_034492463.1

34. Gluconokinase, EC 2.7.1.12
   ATP + D-Gluconate -> 6-Phospho-D-gluconate + ADP + H+  (cytosol)

35. 3-hydroxyadipyl-CoA dehydrogenase (NAD+), EC 1.1.1.35
   (3S)-3-Hydroxyadipyl-CoA + NAD+ <-> H+ + NADH + 3-Oxoadipyl-CoA  (cytosol)
   Genes: WP_051630466.1

36. Hydroxypyruvate reductase (NADH), EC 1.1.1.81
   H+ + Hydroxypyruvate + NADH -> (R)-Glycerate + NAD+  (cytosol)
   Genes: WP_026379451.1 or WP_026380387.1 or WP_026380566.1 or WP_026380606.1 or WP_026381776.1

37. Hydroxypyruvate reductase (NADPH), EC 1.1.1.81
   H+ + Hydroxypyruvate + NADPH -> (R)-Glycerate + NADP+  (cytosol)
   Genes: WP_026380387.1 or WP_026380566.1 or WP_026381776.1

38. Lactaldehyde dehydrogenase, EC 1.2.1.22
   H2O + L-Lactaldehyde + NAD+ -> 2 H+ + L-Lactate + NADH  (cytosol)
   Genes: WP_026379797.1 or WP_026380157.1 or WP_084174771.1

39. Lacaldehyde reductase (S-propane-1,2-diol forming), EC 1.1.1.77
   H+ + L-Lactaldehyde + NADH <-> (S)-Propane-1,2-diol + NAD+  (cytosol)
   Genes: WP_051630940.1

40. Malate decarboxylating oxidoreductase (decarboxylating), EC 1.1.1.83
   D-Malate + NAD+ -> CO2 + NADH + Pyruvate  (cytosol)
   Genes: WP_026380449.1

41. Methylmalonyl-CoA mutase, EC 5.4.99.2
   Succinyl-CoA -> (R)-Methylmalonyl-CoA  (cytosol)
   Genes: WP_026381181.1 and WP_051631177.1

42. Methylmalonyl-CoA epimerase, EC 5.1.99.1
   (R)-Methylmalonyl-CoA <-> (S)-Methylmalonyl-CoA  (cytosol)
   Genes: WP_026380120.1 or WP_026381794.1

43. Methylmalonyl-CoA decarboxylase, EC 4.1.1.9
   H+ + (S)-Methylmalonyl-CoA -> CO2 + Propanoyl-CoA  (cytosol)

44. 2-methylcitrate synthase, EC 2.3.3.5
   H2O + Oxaloacetate + Propanoyl-CoA -> 2-Methylcitrate + CoA + H+  (cytosol)
   Genes: WP_026381741.1

45. 2-methylcitrate dehydratase, EC 4.2.1.79
   2-Methylcitrate -> Cis-2-Methylaconitate + H2O  (cytosol)
   Genes: WP_026381740.1

46. 2-methylisocitrate dehydratase, EC 4.2.1.99
   Cis-2-Methylaconitate + H2O <-> Methylisocitrate  (cytosol)
   Genes: WP_026379930.1

47. Phosphate acetyltransferase, EC 2.3.1.8
   Phosphate + Propanoyl-CoA -> CoA + Propanoyl phosphate  (cytosol)
   Genes: WP_026379236.1

48. Propionate kinase, EC 2.7.2.15
   ADP + Propanoyl phosphate <-> ATP + Propionate (n-C3:0)  (cytosol)
   Genes: WP_026380007.1

49. Acetate-CoA ligase (ADP-forming), EC 6.2.1.13
   ATP + CoA + Propionate (n-C3:0) -> ADP + Phosphate + Propanoyl-CoA  (cytosol)
   Genes: WP_084174908.1

50. Phenylacetate-CoA ligase, EC 6.2.1.30
   ATP + CoA + Phenylacetic acid -> AMP + Phenylacetyl-CoA + Diphosphate  (cytosol)
   Genes: WP_026381461.1 or WP_034491097.1

51. Phosphoglycolate phosphatase, EC 3.1.3.18
   2-Phosphoglycolate + H2O -> Glycolate + Phosphate  (cytosol)
   Genes: WP_026380463.1 or WP_026380620.1

52. Glycolate oxidase
   Glycolate + Ubiquinone-8 -> Glyoxylate + Ubiquinol-8  (cytosol)
   Genes: (WP_026381262.1 and WP_051631190.1) or (WP_026381262.1 and WP_051631190.1 and WP_051631191.1)

53. Glycolate oxidase
   Glycolate + Menaquinone 8 -> Glyoxylate + Menaquinol 8  (cytosol)
   Genes: (WP_026381262.1 and WP_051631190.1) or (WP_026381262.1 and WP_051631190.1 and WP_051631191.1)

54. Glycolate oxidase
   2-Demethylmenaquinone 8 + Glycolate -> 2-Demethylmenaquinol 8 + Glyoxylate  (cytosol)
   Genes: (WP_026381262.1 and WP_051631190.1) or (WP_026381262.1 and WP_051631190.1 and WP_051631191.1)

55. Phosphoglucomutase, EC 5.4.2.5
   D-Glucose 1-phosphate <-> D-Glucose 6-phosphate  (cytosol)
   Genes: WP_026380620.1

56. Alpha,alpha-trehalose-phosphate synthase (UDP-forming), EC 2.4.1.15
   D-Glucose 6-phosphate + UDPglucose -> H+ + Alpha,alpha'-Trehalose 6-phosphate + UDP  (cytosol)
   Genes: WP_084174830.1

57. Trehalose-6-phosphate hydrolase, EC 3.2.1.93
   H2O + Alpha,alpha'-Trehalose 6-phosphate -> D-Glucose 6-phosphate + D-Glucose  (cytosol)
   Genes: WP_051630420.1

58. Trehalose-phosphatase, EC 3.1.3.12
   H2O + Alpha,alpha'-Trehalose 6-phosphate -> Phosphate + Trehalose  (cytosol)
   Genes: WP_026380007.1 or WP_084174830.1

59. Maltose trehalose isomerase, EC 5.4.99.16
   Trehalose <-> Maltose  (cytosol)
   Genes: WP_026379411.1

60. Amylomaltase (maltotriose), EC 2.4.1.25
   Maltose + Maltotriose -> D-Glucose + Maltotetraose  (cytosol)
   Genes: WP_026379408.1

61. Amylomaltase (maltotetraose), EC 2.4.1.25
   Maltose + Maltotetraose -> D-Glucose + Maltopentaose  (cytosol)
   Genes: WP_026379408.1

62. Amylomaltase (maltopentaose), EC 2.4.1.25
   Maltose + Maltopentaose -> D-Glucose + Maltohexaose  (cytosol)
   Genes: WP_026379408.1

63. Amylomaltase (maltohexaose), EC 2.4.1.25
   Maltose + Maltohexaose -> D-Glucose + Maltoheptaose  (cytosol)
   Genes: WP_026379408.1

64. Maltodextrin glucosidase (maltoheptaose), EC 3.2.1.20
   H2O + Maltoheptaose -> D-Glucose + Maltohexaose  (cytosol)
   Genes: WP_051630420.1

65. Maltodextrin glucosidase (maltohexaose), EC 3.2.1.20
   H2O + Maltohexaose -> D-Glucose + Maltopentaose  (cytosol)
   Genes: WP_051630420.1

66. Maltodextrin glucosidase (maltopentaose), EC 3.2.1.74
   H2O + Maltopentaose -> D-Glucose + Maltotetraose  (cytosol)
   Genes: WP_051630420.1

67. Maltodextrin glucosidase (maltotetraose)
   H2O + Maltotetraose -> D-Glucose + Maltotriose  (cytosol)
   Genes: WP_051630420.1

68. Maltodextrin glucosidase (maltotriose), EC 3.2.1.20
   H2O + Maltotriose -> D-Glucose + Maltose  (cytosol)
   Genes: WP_051630420.1

69. Maltooligosyltrehalose synthase (maltotetraose)
   Maltotetraose -> Maltosyltrehalose  (cytosol)
   Genes: WP_051631237.1

70. Maltooligosyltrehalose trehalohydrolase (maltosyltrehalose)
   H2O + Maltosyltrehalose -> Maltose + Trehalose  (cytosol)
   Genes: WP_026381437.1

71. Maltooligosyltrehalose synthase (maltopentaose)
   Maltopentaose -> Maltotriosyltrehalose  (cytosol)
   Genes: WP_051631237.1

72. Maltooligosyltrehalose trehalohydrolase (maltotriosyltrehalose)
   H2O + Maltotriosyltrehalose -> Maltotriose + Trehalose  (cytosol)
   Genes: WP_026381437.1

73. Maltooligosyltrehalose synthase (maltohexaose)
   Maltohexaose -> Maltotetraosyltrehalose  (cytosol)
   Genes: WP_051631237.1

74. Maltooligosyltrehalose trehalohydrolase (maltotetraosyltrehalose)
   H2O + Maltotetraosyltrehalose -> Maltotetraose + Trehalose  (cytosol)
   Genes: WP_026381437.1

75. Maltooligosyltrehalose synthase (maltoheptaose)
   Maltoheptaose -> Maltopentaosyltrehalose  (cytosol)
   Genes: WP_051631237.1

76. Maltooligosyltrehalose trehalohydrolase (maltopentaosyltrehalose)
   H2O + Maltopentaosyltrehalose -> Maltopentaose + Trehalose  (cytosol)
   Genes: WP_026381437.1

77. Phosphomannomutase, EC 5.4.2.8
   D-Mannose 1-phosphate <-> D-Mannose 6-phosphate  (cytosol)
   Genes: WP_026380408.1

78. Mannose 6-phosphate phosphatase
   H2O + D-Mannose 6-phosphate -> D-Mannose + Phosphate  (cytosol)
   Genes: WP_026381333.1

79. Hexokinase (D-mannose:ATP), EC 2.7.1.7
   ATP + D-Mannose -> ADP + H+ + D-Mannose 6-phosphate  (cytosol)

80. Phosphopentomutase, EC 5.4.2, 5.4.2.2, 5.4.2.7
   Alpha-D-Ribose 1-phosphate <-> Alpha-D-Ribose 5-phosphate  (cytosol)
   Genes: WP_026379405.1 or WP_026379824.1

81. Phosphopentomutase 2 (deoxyribose), EC 5.4.2.7
   2-Deoxy-D-ribose 1-phosphate <-> 2-Deoxy-D-ribose 5-phosphate  (cytosol)
   Genes: WP_026379824.1

82. Deoxyribose-phosphate aldolase, EC 4.1.2.4
   2-Deoxy-D-ribose 5-phosphate -> Acetaldehyde + Glyceraldehyde 3-phosphate  (cytosol)
   Genes: WP_084174775.1

83. Aldehyde dehydrogenase (acetaldehyde, NAD), EC 1.2.1.5
   Acetaldehyde + H2O + NAD+ -> Acetate + 2 H+ + NADH  (cytosol)
   Genes: WP_026379797.1 or WP_084175002.1

84. Ribokinase, EC 2.7.1.15
   ATP + D-Ribose -> ADP + H+ + Alpha-D-Ribose 5-phosphate  (cytosol)

85. Sucrose hydrolyzing enzyme, EC 3.2.1.48
   H2O + Sucrose -> D-Fructose + D-Glucose  (cytosol)
   Genes: WP_051630420.1

86. Hexokinase (D-fructose:ATP), EC 2.7.1.4
   ATP + D-Fructose -> ADP + D-Fructose 6-phosphate + H+  (cytosol)
   Genes: WP_026379239.1 or WP_026380553.1

87. L(+)-tartrate dehydratase, EC 4.2.1.32
   L-tartrate -> H2O + Oxaloacetate  (cytosol)
   Genes: WP_026380777.1 and WP_026380778.1

88. Taurine dioxygenase, EC 1.14.11.17
   2-Oxoglutarate + O2 + Taurine -> Aminoacetaldehyde + CO2 + H+ + Sulfite + Succinate  (cytosol)
   Genes: WP_084174692.1

89. UDPglucose 4-epimerase, EC 5.1.3.2
   UDPglucose <-> UDPgalactose  (cytosol)
   Genes: WP_026379285.1 or WP_026380359.1 or WP_051631052.1

90. Xylose isomerase, EC 5.3.1.5
   D-Xylose <-> D-Xylulose  (cytosol)

91. Xylulokinase, EC 2.7.1.17
   ATP + D-Xylulose -> ADP + H+ + D-Xylulose 5-phosphate  (cytosol)
   Genes: WP_051631065.1

92. Formyl-CoA Transferase, EC 2.8.3.16
   Formyl-CoA + Oxalate <-> Formate + Oxalyl-CoA  (cytosol)
   Genes: WP_026379097.1 or WP_026380446.1

93. Oxalyl-CoA decarboxylase, EC 4.1.1.8
   H+ + Oxalyl-CoA -> CO2 + Formyl-CoA  (cytosol)

94. Gamma-glutamyl-gamma aminobutyric acid dehydrogenase, EC 1.2.1.-
   Gamma-glutamyl-gamma-butyraldehyde + H2O + NADP+ <-> Gamma-glutamyl-gamma aminobutyric acid + 2 H+ + NADPH  (cytosol)
   Genes: WP_084175002.1

95. Gamma-glutamyl-gamma-aminobutyric acid hydrolase, EC 3.5.1.94
   Gamma-glutamyl-gamma aminobutyric acid + H2O -> 4-Aminobutanoate + L-Glutamate  (cytosol)
   Genes: WP_026380331.1

96. Gamma glutamyl putrescine synthase, EC 6.3.1.11
   ATP + L-Glutamate + Putrescine -> ADP + Gamma-glutamyl-putrescine + H+ + Phosphate  (cytosol)
   Genes: WP_026379743.1

97. Gamma glutamyl putrescine oxidase
   Gamma-glutamyl-putrescine + H2O + O2 -> Gamma-glutamyl-gamma-butyraldehyde + Hydrogen peroxide + Ammonium  (cytosol)
   Genes: WP_034491081.1

Subsystem: Alternate Carbon Metabolism